Organism: Phyllostachys edulis
Source: MosobambooCyc enzyme list, placed on PMN pathways by enzyme name (computationally predicted pathway/genome database)

Reactions in order:
1. S-adenosyl-L-methionine + H+ => S-adenosyl 3-(methylsulfanyl)propylamine + CO2 (EC 4.1.1.50)
   enzyme: S-adenosylmethionine decarboxylase, encoded by PH02Gene31436, PH02Gene28335, PH02Gene28337, PH02Gene04289, PH02Gene35565, PH02Gene27816, PH02Gene30308, PH02Gene45618, PH02Gene06665, PH02Gene24443, PH02Gene32165
2. spermidine + S-adenosyl 3-(methylsulfanyl)propylamine => H+ + spermine + S-methyl-5'-thioadenosine (EC 2.5.1.22)
   enzyme: spermine synthase, encoded by PH02Gene25632, PH02Gene46936, PH02Gene17027

Genes (14): PH02Gene31436, PH02Gene28335, PH02Gene28337, PH02Gene04289, PH02Gene35565, PH02Gene27816, PH02Gene30308, PH02Gene45618, PH02Gene06665, PH02Gene24443, PH02Gene32165, PH02Gene25632, PH02Gene46936, PH02Gene17027

The pathway described above is: spermine biosynthesis

Identifier: ARGSPECAT-PWY
Pathway class: Amide, Amidine, Amine, and Polyamine Biosynthesis
Part of: superpathway of polyamine biosynthesis
Linked pathways: spermine -> β-alanine biosynthesis; S-adenosyl-L-methionine -> S-adenosyl-L-methionine biosynthesis; spermidine -> spermidine biosynthesis I
Evidence in the reference record: experimental
References: PMID 3157043, 9573363

Summary (from the reference record of this pathway):
General Information: The polyamines (the most common of which are putrescine, spermidine and spermine) are a group of positively charged organic polycations that are involved in many biological processes, including binding to nucleic acids, stabilizing membranes, and stimulating several enzymes. In plants, polyamines have been involved in senescence and morphogenesis [PMID 11537482]. Their specific molecular functions in vivo are however not yet fully understood. putrescine and spermidine are found in all life forms, and spermine is found mostly in eukaryotes. spermine is formed by the addition of a propylamine moiety to spermidine, catalyzed by an aminopropyltransferase termed spermine synthase. The propylamine group is transferred from S-adenosyl 3-(methylthio)propylamine, which is produced by the action of the pyruvoyl-containing enzyme adenosylmethionine decarboxylase. The other product of the aminopropyltransferase reaction is S-methyl-5'-thioadenosine (MTA), which is recycled back to L-methionine.
